Arginine biosynthesis in Marivirga tractuosa DSM 4126

Genome GCF_000183425.1 (Bacteroidota); 9 of 12 orthologous groups present.

- ArgB, N-acetylglutamate kinase (COG0548; EC 2.7.2.8): FTRAC_RS07680 (WP_013453670.1, 263 aa)
  N-acetyl-L-glutamate + ATP = N-acetyl-L-glutamyl 5-phosphate + ADP
- ArgC, N-acetyl-gamma-glutamylphosphate reductase (COG0002; EC 1.2.1.38): FTRAC_RS07670 (WP_013453668.1, 321 aa)
  N-acetyl-L-glutamate 5-semialdehyde + phosphate + NADP(+) = N-acetyl-L-glutamyl 5-phosphate + NADPH + H(+)
- ArgD, Acetylornithine aminotransferase (COG4992; EC 2.6.1.11;EC 2.6.1.17): FTRAC_RS04420 (WP_013453030.1, 397 aa), FTRAC_RS10115 (WP_013454147.1, 426 aa)
  N(2)-acetyl-L-ornithine + 2-oxoglutarate = N-acetyl-L-glutamate 5-semialdehyde + L-glutamate; N-succinyl-(2S,6S)-2,6-diaminopimelate + 2-oxoglutarate = (S)-2-succinylamino-6-oxoheptanedioate + L-glutamate
- ArgE, Acetylornithine deacetylase (COG0624; EC 3.5.1.16): FTRAC_RS01740 (WP_013452504.1, 487 aa), FTRAC_RS07685 (WP_013453671.1, 362 aa), FTRAC_RS13010 (WP_013454724.1, 459 aa)
  N(2)-acetyl-L-ornithine + H2O = L-ornithine + acetate
- CarA, Carbamoylphosphate synthase small subunit (COG0505; EC 6.3.5.5): FTRAC_RS15305 (WP_013455179.1, 364 aa)
  hydrogencarbonate + L-glutamine + 2 ATP + H2O = carbamoyl phosphate + L-glutamate + 2 ADP + phosphate + 2 H(+)
- CarB, Carbamoylphosphate synthase large subunit (COG0458; EC 6.3.5.5): FTRAC_RS08660 (WP_013453858.1, 937 aa)
  hydrogencarbonate + L-glutamine + 2 ATP + H2O = carbamoyl phosphate + L-glutamate + 2 ADP + phosphate + 2 H(+)
- ArgF, Ornithine carbamoyltransferase (COG0078; EC 2.1.3.3): FTRAC_RS07675 (WP_013453669.1, 316 aa)
  carbamoyl phosphate + L-ornithine = L-citrulline + phosphate + H(+)
- ArgG, Argininosuccinate synthase (COG0137; EC 6.3.4.5): FTRAC_RS07665 (WP_013453667.1, 397 aa)
  L-citrulline + L-aspartate + ATP = 2-(N(omega)-L-arginino)succinate + AMP + diphosphate + H(+)
- ArgH, Argininosuccinate lyase (COG0165; EC 4.3.2.1): FTRAC_RS07690 (WP_013453672.1, 443 aa)
  2-(N(omega)-L-arginino)succinate = fumarate + L-arginine
Not found in this genome: ArgA (COG1246), ArgJ (COG1364), ArgD (COG0160)
